Tetrahydrofolate biosynthesis in Litomosoides sigmodontis

Class: Cofactor biosynthesis. Proteins placed by automatic annotation (unreviewed entries).

Sub-pathway: 5,6,7,8-tetrahydrofolate from 7,8-dihydrofolate
Step 1 of 1: dihydrofolate reductase (EC 1.5.1.3). Genes: NLS_LOCUS434 (A0A3P6RYG7)
  (6S)-5,6,7,8-tetrahydrofolate + NADP(+) = 7,8-dihydrofolate + NADPH + H(+) [RHEA:15009]
